7-cyano-7-deazaguanine biosynthesis in Actinobacillus porcitonsillarum

Class: Purine metabolism. Proteins placed by automatic annotation (unreviewed entries).

Member: 6-carboxytetrahydropterin synthase (EC 4.1.2.50). Genes: queD (DDU33_05505, A0A2U8FJ29)
  7,8-dihydroneopterin 3'-triphosphate + H2O = 6-carboxy-5,6,7,8-tetrahydropterin + triphosphate + acetaldehyde + 2 H(+) [RHEA:27966]
Member: 7-carboxy-7-deazaguanine synthase (EC 4.3.99.3). Genes: queE (DDU33_05510, A0A2U8FIZ7)
  6-carboxy-5,6,7,8-tetrahydropterin + H(+) = 7-carboxy-7-carbaguanine + NH4(+) [RHEA:27974]
Member: 7-cyano-7-deazaguanine synthase (EC 6.3.4.20). Genes: queC (DDU33_05500, A0A2U8FJ52)
  7-carboxy-7-carbaguanine + NH4(+) + 2 ATP = 7-cyano-7-carbaguanine + 2 AMP + 2 diphosphate + 2 H(+) [RHEA:27982]
